Organism: Sphingomonas gei. Proteins placed by automatic annotation (unreviewed entries).

Member: 3-deoxy-8-phosphooctulonate synthase (EC 2.5.1.55). Genes: kdsA (E5A73_20705, A0A4S1WYV5)
  D-arabinose 5-phosphate + phosphoenolpyruvate + H2O = 3-deoxy-alpha-D-manno-2-octulosonate-8-phosphate + phosphate [RHEA:14053]

Pathway: lipopolysaccharide biosynthesis (bacterial outer membrane biogenesis) in Sphingomonas gei.
